pyrimidine deoxyribonucleotides de novo biosynthesis II

Organism: Citrus sinensis
Source: SweetorangeCyc enzyme list, placed on PMN pathways by enzyme name (computationally predicted pathway/genome database)

Identifier: PWY-7187
Pathway class: Pyrimidine Deoxyribonucleotide De Novo Biosynthesis
Part of: superpathway of pyrimidine deoxyribonucleotides de novo biosynthesis (E. coli)
Linked pathways: dCTP -> pyrimidine deoxyribonucleotides de novo biosynthesis I
Evidence in the reference record: experimental

Steps:
1. formate + CTP + H+ => dCTP + CO2 + H2O (EC 1.1.98.6; RXN0-723)
   no enzyme is linked to this step in the database
2. H+ + H2O + dCTP => ammonium + dUTP (EC 3.5.4.13; DCTP-DEAM-RXN)
   no enzyme is linked to this step in the database
3. formate + UTP + H+ => dUTP + CO2 + H2O (EC 1.1.98.6; RXN0-724)
   no enzyme is linked to this step in the database
4. dUTP + H2O => H+ + dUMP + diphosphate (EC 3.6.1.23, 3.6.1.9; DUTP-PYROP-RXN)
   enzyme: dUTP diphosphatase, encoded by ORANGE1.1G029402M.G, ORANGE1.1G027765M.G
   follows step 2
5. a 5,10-methylenetetrahydrofolate + dUMP => dTMP + a 7,8-dihydrofolate (EC 2.1.1.45; THYMIDYLATESYN-RXN)
   enzyme: thymidylate synthase, encoded by ORANGE1.1G024737M.G, ORANGE1.1G009747M.G
6. ATP + dTMP => ADP + dTDP (EC 2.7.4.12, 2.7.4.13, 2.7.4.9; DTMPKI-RXN)
   enzyme: dTMP kinase, encoded by ORANGE1.1G025003M.G, ORANGE1.1G034836M.G, ORANGE1.1G010573M.G
7. ATP + dTDP => ADP + dTTP (EC 2.7.4.6; DTDPKIN-RXN)
   no enzyme is linked to this step in the database

Genes (7): ORANGE1.1G029402M.G, ORANGE1.1G027765M.G, ORANGE1.1G024737M.G, ORANGE1.1G009747M.G, ORANGE1.1G025003M.G, ORANGE1.1G034836M.G, ORANGE1.1G010573M.G
